DTDP-L-rhamnose biosynthesis in Actinopolyspora biskrensis

Class: Carbohydrate biosynthesis. Proteins placed by automatic annotation (unreviewed entries).

Other members. Genes: FHR84_002720 (A0A852Z742)
